MapMan bin: Protein homeostasis > ubiquitin-proteasome system > ubiquitin-fold protein conjugation > Cullin-based ubiquitylation complexes > SKP1-CUL1-FBX (SCF) E3 ubiquitin ligase complexes > scaffold component CUL1/CUL2
Species: Helianthus annuus
Database: MapMan bin assignment (PLAZA 5.0)
Identifier: 19.2.2.8.1.1
Parent bin: Protein homeostasis > ubiquitin-proteasome system > ubiquitin-fold protein conjugation > Cullin-based ubiquitylation complexes > SKP1-CUL1-FBX (SCF) E3 ubiquitin ligase complexes

Genes assigned to this bin (4):
- HanXRQChr03g0079961
- HanXRQChr03g0079981
- HanXRQChr04g0118121
- HanXRQChr13g0409831
